Organism: Eucalyptus grandis
Source: MapMan bin assignment (PLAZA 5.0)

Basal factor (1):
- LOC104422859

Initiation factor (1):
LOC104456868

Initiation factor (2):
Eucgr.B03444, LOC104433634

CCG-interacting transcriptional regulator (1):
- LOC104418785 (CCG-binding protein 1)

TFIf basal factor heterodimer (3):
- LOC104433200 (mediator-associated protein 2)
- LOC104444407 (mediator-associated protein 2)
- LOC104450005 (DNA-directed RNA polymerase I subunit rpa49)

Termination factor (1):
LOC104414151

MapMan bin: RNA biosynthesis > RNA polymerase I-dependent transcription
Identifier: 15.2
Parent bin: RNA biosynthesis
Child terms with annotated genes: RNA biosynthesis > RNA polymerase I-dependent transcription > basal transcription factor (TFIa/RRN3) (1); RNA biosynthesis > RNA polymerase I-dependent transcription > transcription initiation factor (BRP1) (1); RNA biosynthesis > RNA polymerase I-dependent transcription > transcription initiation factor (CCG/MEE12) (2); RNA biosynthesis > RNA polymerase I-dependent transcription > CCG-interacting transcriptional regulator (CBP) (1); RNA biosynthesis > RNA polymerase I-dependent transcription > TFIf basal transcription factor heterodimer (3); RNA biosynthesis > RNA polymerase I-dependent transcription > transcription termination factor (TTF1) (1)
